# Nicotinate and nicotinamide metabolism - Azospirillum humicireducens
KEGG pathway ahu00760
Organism: Azospirillum humicireducens (Prokaryotes > Bacteria > Alphaproteobacteria > Azospirillum)
Projected from a reference pathway through KEGG orthologs, so not all of it need apply to this organism.
Class: Metabolism > Metabolism of cofactors and vitamins

[NAD biosynthesis, aspartate => quinolinate => NAD (module M00115, complete in this genome)]
1) L-Aspartate => Iminoaspartate. L-Aspartate + Oxygen <=> Iminoaspartate + Hydrogen peroxide (R00481, EC 1.4.3.16). Catalysed by L-aspartate oxidase: A6A40_26845.
2) Iminoaspartate => Quinolinate. Quinolinate + 2 H2O + Orthophosphate <=> Iminoaspartate + Glycerone phosphate (R04292, EC 2.5.1.72). Catalysed by quinolinate synthase: A6A40_26850.
3) Quinolinate => Nicotinate D-ribonucleotide. Nicotinate D-ribonucleotide + Diphosphate + CO2 <=> Quinolinate + 5-Phospho-alpha-D-ribose 1-diphosphate (R03348, EC 2.4.2.19). Catalysed by nicotinate-nucleotide pyrophosphorylase (carboxylating): A6A40_26840.
4) Nicotinate D-ribonucleotide <=> Deamino-NAD+. ATP + Nicotinate D-ribonucleotide <=> Diphosphate + Deamino-NAD+ (R03005, EC 2.7.7.18). Catalysed by nicotinate-nucleotide adenylyltransferase: A6A40_09545.
5) Deamino-NAD+ => NAD+. ATP + Deamino-NAD+ + Ammonia <=> AMP + Diphosphate + NAD+ (R00189, EC 6.3.1.5). Catalysed by NAD+ synthase: nadE (A6A40_09295), nadE (A6A40_20640), nadE (A6A40_20655). Alternatively: ATP + Deamino-NAD+ + L-Glutamine + H2O <=> AMP + Diphosphate + NAD+ + L-Glutamate (R00257, EC 6.3.5.1). Catalysed by NAD+ synthase (glutamine-hydrolysing): A6A40_28015.

[Nicotinate degradation, nicotinate => fumarate (module M00622, complete in this genome)]
1) Nicotinate => 6-Hydroxynicotinate. Nicotinate + H2O + 2 Ferricytochrome <=> 6-Hydroxynicotinate + 2 Ferrocytochrome + 2 H+ (R09473, EC 1.17.2.1). Catalysed by nicotinate dehydrogenase subunit A: A6A40_15020; nicotinate dehydrogenase subunit B: A6A40_15025.
2) 6-Hydroxynicotinate => 2,5-Dihydroxypyridine. 6-Hydroxynicotinate + NADH + Oxygen + H+ <=> 2,5-Dihydroxypyridine + NAD+ + CO2 + H2O (R08764, EC 1.14.13.114). Catalysed by 6-hydroxynicotinate 3-monooxygenase: A6A40_15005.
3) 2,5-Dihydroxypyridine => N-Formylmaleamic acid. 2,5-Dihydroxypyridine + Oxygen <=> N-Formylmaleamic acid (R09125, EC 1.13.11.9). Catalysed by 2,5-dihydroxypyridine 5,6-dioxygenase: A6A40_15010.
4) N-Formylmaleamic acid => Maleamate. N-Formylmaleamic acid + H2O <=> Maleamate + Formate (R09126, EC 3.5.1.106). Catalysed by N-formylmaleamate deformylase: A6A40_15000.
5) Maleamate => Maleic acid. Maleic acid + Ammonia <=> Maleamate + H2O (R03540, EC 3.5.1.107). Catalysed by maleamate amidohydrolase: A6A40_14990.
6) Maleic acid <=> Fumarate (R01087, EC 5.2.1.1). Catalysed by maleate isomerase: A6A40_14995, A6A40_16760.

[Further reactions]
- Succinate semialdehyde => Succinate. Succinate semialdehyde + NAD+ + H2O <=> Succinate + NADH + H+ (R00713, EC 1.2.1.16). Catalysed by succinate-semialdehyde dehydrogenase / glutarate-semialdehyde dehydrogenase: A6A40_18615, A6A40_27805.
- Succinate semialdehyde => Succinate. Succinate semialdehyde + NADP+ + H2O <=> Succinate + NADPH + H+ (R00714, EC 1.2.1.16, 1.2.1.79). Catalysed by succinate-semialdehyde dehydrogenase / glutarate-semialdehyde dehydrogenase: A6A40_18615, A6A40_27805.
- Nicotinate D-ribonucleotide <=> Nicotinate. Nicotinate D-ribonucleotide + Diphosphate + ADP + Orthophosphate <=> Nicotinate + 5-Phospho-alpha-D-ribose 1-diphosphate + ATP + H2O + H+ (R01724, EC 6.3.4.21). Catalysed by nicotinate phosphoribosyltransferase: A6A40_20815.
- Nicotinate D-ribonucleotide => Nicotinate D-ribonucleoside. Nicotinate D-ribonucleotide + H2O <=> Nicotinate D-ribonucleoside + Orthophosphate (R03346, EC 3.1.3.5). Catalysed by 5'/3'-nucleotidase: A6A40_04950; 5'-nucleotidase / UDP-sugar diphosphatase: A6A40_29310.
- Nicotinate D-ribonucleoside <=> Nicotinate. Nicotinate D-ribonucleoside + Orthophosphate <=> Nicotinate + alpha-D-Ribose 1-phosphate + H+ (R02295, EC 2.4.2.1). Catalysed by purine-nucleoside phosphorylase: A6A40_20800.
- Deamino-NAD+ => Nicotinate D-ribonucleotide. Deamino-NAD+ + H2O <=> AMP + Nicotinate D-ribonucleotide (R03004, EC 3.6.1.22, 3.6.1.9). Catalysed by NAD+ diphosphatase: A6A40_01150; nucleoside triphosphate diphosphatase: A6A40_29005.
- NAD+ => Nicotinamide D-ribonucleotide. NAD+ + H2O <=> AMP + Nicotinamide D-ribonucleotide (R00103, EC 3.6.1.22, 3.6.1.9). Catalysed by NAD+ diphosphatase: A6A40_01150; nucleoside triphosphate diphosphatase: A6A40_29005.
- Nicotinamide D-ribonucleotide <=> NAD+. ATP + Nicotinamide D-ribonucleotide <=> Diphosphate + NAD+ (R00137, EC 2.7.7.18). Catalysed by nicotinate-nucleotide adenylyltransferase: A6A40_09545.
- NAD+ => NADP+. ATP + NAD+ <=> ADP + NADP+ (R00104, EC 2.7.1.23). Catalysed by NAD+ kinase: A6A40_02465.
- NAD+ => Nicotinamide. NAD+ + Histone N6-acetyl-L-lysine + H2O <=> Nicotinamide + Histone-L-lysine + O-Acetyl-ADP-ribose + H+ (R10633, EC 2.3.1.286). Catalysed by NAD-dependent protein deacetylase/lipoamidase: A6A40_11565.
- NAD+ => Nicotinamide. NAD+ + Protein N6-acetyl-L-lysine + H2O <=> Nicotinamide + Protein lysine + O-Acetyl-ADP-ribose + H+ (R10634, EC 2.3.1.286). Catalysed by NAD-dependent protein deacetylase/lipoamidase: A6A40_11565.
- NAD+ <=> NADP+. NADPH + NAD+ + H+ <=> NADP+ + NADH + H+ (R13176, EC 7.1.1.1). Catalysed by proton-translocating NAD(P)+ transhydrogenase subunit alpha: A6A40_21635, A6A40_21640, A6A40_25395, A6A40_25400; proton-translocating NAD(P)+ transhydrogenase subunit beta: A6A40_21630, A6A40_25390.
- Nicotinamide D-ribonucleotide => Nicotinate D-ribonucleotide. Nicotinamide D-ribonucleotide + H2O <=> Nicotinate D-ribonucleotide + Ammonia (R02322, EC 3.5.1.42). Catalysed by nicotinamide-nucleotide amidase: A6A40_05240.
- Nicotinamide D-ribonucleotide => Nicotinamide-beta-riboside. Nicotinamide D-ribonucleotide + H2O <=> Nicotinamide-beta-riboside + Orthophosphate (R02323, EC 3.1.3.5). Catalysed by 5'/3'-nucleotidase: A6A40_04950; 5'-nucleotidase / UDP-sugar diphosphatase: A6A40_29310.
- Nicotinamide-beta-riboside <=> Nicotinamide. Nicotinamide-beta-riboside + Orthophosphate <=> Nicotinamide + alpha-D-Ribose 1-phosphate (R02294, EC 2.4.2.1). Catalysed by purine-nucleoside phosphorylase: A6A40_20800.

[Modules complete in this genome]
- NAD biosynthesis, aspartate => quinolinate => NAD (M00115)
- Nicotinate degradation, nicotinate => fumarate (M00622)
